Organism: Alcanivorax sediminis. Proteins placed by automatic annotation (unreviewed entries).

Sub-pathway: glutaryl-CoA from L-lysine
Step 6 of 6: dihydrolipoyllysine-residue succinyltransferase (EC 2.3.1.61). Genes: odhB (GFN93_10960, A0A6N7M0I0)
  N(6)-[(R)-dihydrolipoyl]-L-lysyl-[protein] + succinyl-CoA = N(6)-[(R)-S(8)-succinyldihydrolipoyl]-L-lysyl-[protein] + CoA [RHEA:15213]

Pathway: L-lysine degradation via saccharopine pathway (amino-acid degradation) in Alcanivorax sediminis.
